# Bacterial invasion of epithelial cells - Nannospalax galili (Upper Galilee mountains blind mole rat)
KEGG pathway ngi05100
Organism: Nannospalax galili (Upper Galilee mountains blind mole rat) (Eukaryotes > Animals > Mammals > Rodents)
The steps and any description are KEGG's general ones. This genome's genes are matched to them by orthology.
Class: Human Diseases > Infectious disease: bacterial

[Interactions and regulation (reference wiring, genes placed by orthology)]
  Cdh1 activates Ctnnb1.
  Ctnnb1 is linked to Ctnna1/Ctnna3/Ctnna2 and Arhgap10 (relation type not given).
  Arhgap10 activates Actg1/Actb.
  Cbl ubiquitinates Met.
  Met phosphorylates Gab1.
  Gab1 activates Pik3r2 group (Pik3r2, Pik3r3, Pik3r1, Pik3cd, Pik3ca, Pik3cb) and Crk/Crkl.
  Pik3r2 group activates Cdc42.
  Cdc42 activates Wasl.
  Wasl activates Actr2 group (Actr2, Actr3, Actr3b, Arpc5, Arpc5l, Arpc4, Arpc3, Arpc1a, Arpc1b, Arpc2).
  Actr2 group activates Actg1/Actb.
  Crk/Crkl activates 103733379 [DOCK1]/103744273 [DOCK1].
  103733379 [DOCK1]/103744273 [DOCK1] activates Rac1.
  Rac1 activates Wasf1/Wasf2.
  Wasf1/Wasf2 activates Actr2 group.
  Src activates Hcls1/Cttn and Ptk2.
  Hcls1/Cttn activates Dnm1/Dnm3/Dnm2.
  Ptk2 activates Bcar1.
  Bcar1 phosphorylates Pxn.
  Pxn activates Actg1/Actb.
  Fn1 activates Itga5/Itgb1.
  Itga5/Itgb1 activates Ilk.
  Ilk phosphorylates Pxn.
  Arhgef26 activates Rhog.
  Rhog activates Elmo1/Elmo2/Elmo3.
  Elmo1/Elmo2/Elmo3 activates 103733379 [DOCK1]/103744273 [DOCK1].
  Rhoa/103743359 [RHOA] activates Actg1/Actb.
  Vcl activates Actg1/Actb.

[Genes]
  Pik3cd (103733121): phosphatidylinositol-4,5-bisphosphate 3-kinase catalytic subunit delta [K00922; EC 2.7.1.153]
  Pik3ca (103738596): phosphatidylinositol-4,5-bisphosphate 3-kinase catalytic subunit alpha [K00922; EC 2.7.1.153]
  Pik3cb (103742946): phosphatidylinositol-4,5-bisphosphate 3-kinase catalytic subunit beta [K00922; EC 2.7.1.153]
  Dnm1 (103727516): dynamin 1 [K01528; EC 3.6.5.5]
  Dnm3 (103746355): dynamin 3 [K01528; EC 3.6.5.5]
  Ctnnb1 (103747127): catenin beta 1 [K02105]
  Pik3r2 (103726879): phosphoinositide-3-kinase regulatory subunit 2 [K02649]
  Pik3r3 (103730305): phosphoinositide-3-kinase regulatory subunit 3 [K02649]
  Pik3r1 (103738715): phosphoinositide-3-kinase regulatory subunit 1 [K02649]
  Rac1 (103726484): ras-related C3 botulinum toxin substrate 1 (rho family, small GTP binding protein Rac1) [K04392]
  Cdc42 (103746394): cell division cycle 42 [K04393]
  Crk (103730505): CRK proto-oncogene, adaptor protein [K04438]
  Crkl (103741458): CRK like proto-oncogene, adaptor protein [K04438]
  103743359: transforming protein RhoA-like [K04513]
  Rhoa (103750189): ras homolog family member A [K04513]
  Clta (103745732): clathrin light chain A [K04644]
  Cltb (103745398): clathrin light chain B [K04645]
  Cltc (103741765): clathrin heavy chain [K04646]
  Cbl (103727895): Cbl proto-oncogene [K04707; EC 2.3.2.27]
  Met (103737431): MET proto-oncogene, receptor tyrosine kinase [K05099; EC 2.7.10.1]
  Cdh1 (103734864): cadherin 1 [K05689]
  Ctnna1 (103735149): catenin alpha 1 [K05691]
  Ctnna3 (103735958): catenin alpha 3 [K05691]
  Ctnna2 (103749435): catenin alpha 2 [K05691]
  Actg1 (103730387): actin gamma 1 [K05692]
  Actb (103748659): actin beta [K05692]
  Vcl (103747454): vinculin [K05700]
  Src (103752029): SRC proto-oncogene, non-receptor tyrosine kinase [K05704; EC 2.7.10.2]
  Fn1 (103727691): fibronectin 1 [K05717]
  Itgb1 (103745645): integrin subunit beta 1 [K05719]
  Ptk2 (103748419): protein tyrosine kinase 2 [K05725; EC 2.7.10.2]
  Bcar1 (103725688): BCAR1, Cas family scaffolding protein [K05726]
  Wasf2 (103737074): WAS protein family member 2 [K05748]
  Wasf1 (103749551): WAS protein family member 1 [K05753]
  Arpc5 (103726672): actin related protein 2/3 complex subunit 5 [K05754]
  Arpc5l (103726954): actin related protein 2/3 complex subunit 5 like [K05754]
  Arpc4 (103751421): actin related protein 2/3 complex subunit 4 [K05755]
  Arpc3 (103739080): actin related protein 2/3 complex subunit 3 [K05756]
  Arpc1a (103726464): actin related protein 2/3 complex subunit 1A [K05757]
  Arpc1b (103726465): actin related protein 2/3 complex subunit 1B [K05757]
  Arpc2 (103727709): actin related protein 2/3 complex subunit 2 [K05758]
  Pxn (103739977): paxillin [K05760]
  Hcls1 (103741962): hematopoietic cell-specific Lyn substrate 1 [K06106]
  Cttn (103751504): cortactin [K06106]
  Ilk (103737567): integrin linked kinase [K06272; EC 2.7.11.1]
  Cav1 (103737442): caveolin 1 [K06278]
  Shc1 (103751254): SHC adaptor protein 1 [K06279]
  Itga5 (103738966): integrin subunit alpha 5 [K06484]
  Rhog (103750823): ras homolog family member G [K07863]
  Gab1 (103742387): GRB2 associated binding protein 1 [K09593]
  Elmo1 (103743892): engulfment and cell motility protein 1 [K12366]
  Cav2 (103737451): caveolin 2 [K12958]
  Cav3 (103751406): caveolin 3 [K12959]
  103733379: dedicator of cytokinesis protein 1 [K13708]
  103744273: dedicator of cytokinesis protein 1-like [K13708]
  Mad2l2 (103732810): MAD2 mitotic arrest deficient-like 2 (yeast) [K13728]
  Arhgap10 (103748463): Rho GTPase activating protein 10 [K13736]
  Septin1 (103726359): septin 1 [K13737]
  Cd2ap (103744887): CD2 associated protein [K13738]
  Arhgef26 (103740079): Rho guanine nucleotide exchange factor 26 [K13744]
  Septin9 (103730651): septin 9 [K16938]
  Septin3 (103743460): septin 3 [K16938]
  Septin12 (103744665): septin 12 [K16938]
  Septin11 (103742456): septin 11 [K16939]
  Septin6 (103742908): septin 6 [K16939]
  Septin8 (103747029): septin 8 [K16939]
  Septin2 (103730845): septin 2 [K16942]
  Actr2 (103749563): ARP2 actin related protein 2 homolog [K17260]
  Shc2 (103737407): SHC adaptor protein 2 [K17447]
  Shc3 (103726215): SHC adaptor protein 3 [K17448]
  Shc4 (103733036): SHC adaptor protein 4 [K17449]
  Actr3 (103735321): ARP3 actin related protein 3 homolog [K18584]
  Actr3b (103745329): ARP3 actin related protein 3 homolog B [K18584]
  Elmo2 (103751238): engulfment and cell motility protein 2 [K18985]
  Elmo3 (103738906): engulfment and cell motility protein 3 [K19241]
  Dnm2 (103747545): dynamin 2 [K23484; EC 3.6.5.5]
  Wasl (103727083): Wiskott-Aldrich syndrome like [K23612]
